Organism: Qipengyuania vulgaris. Proteins placed by automatic annotation (unreviewed entries).

Sub-pathway: 7,8-dihydroneopterin triphosphate from GTP
Step 1 of 1: GTP cyclohydrolase I (EC 3.5.4.16). Genes: folE (GRI69_12750, A0A844XUS1)
  GTP + H2O = 7,8-dihydroneopterin 3'-triphosphate + formate + H(+) [RHEA:17473]

Pathway: 7,8-dihydroneopterin triphosphate biosynthesis (cofactor biosynthesis) in Qipengyuania vulgaris.
